# Cysteine and methionine metabolism - Candidatus Phycorickettsia trachydisci
KEGG pathway ptc00270
Organism: Candidatus Phycorickettsia trachydisci (Prokaryotes > Bacteria > Alphaproteobacteria > Phycorickettsia)
The steps and any description are KEGG's general ones. This genome's genes are matched to them by orthology.
Class: Metabolism > Amino acid metabolism

## Reactions
  S-Adenosylmethioninamine => 5'-Methylthioadenosine. S-Adenosylmethioninamine + Putrescine <=> 5'-Methylthioadenosine + Spermidine (R01920, EC 2.5.1.16). Catalysed by spermidine synthase: phytr_6600.
  L-Aspartate => 4-Phospho-L-aspartate. ATP + L-Aspartate <=> ADP + 4-Phospho-L-aspartate (R00480, EC 2.7.2.4). Catalysed by aspartate kinase: phytr_4240.
  4-Phospho-L-aspartate => L-Aspartate 4-semialdehyde. L-Aspartate 4-semialdehyde + Orthophosphate + NADP+ <=> 4-Phospho-L-aspartate + NADPH + H+ (R02291, EC 1.2.1.11). Catalysed by aspartate-semialdehyde dehydrogenase: phytr_1370.
  3-Sulfino-L-alanine => 3-Sulfinylpyruvate. 3-Sulfino-L-alanine + 2-Oxoglutarate <=> 3-Sulfinylpyruvate + L-Glutamate (R02619, EC 2.6.1.1). Catalysed by aspartate aminotransferase: phytr_12240.
  L-Cysteine <=> Mercaptopyruvate. L-Cysteine + 2-Oxoglutarate <=> Mercaptopyruvate + Glutamate (R00896, EC 2.6.1.1). Catalysed by aspartate aminotransferase: phytr_12240.
  L-Cysteate <=> 3-Sulfopyruvate. L-Cysteate + 2-Oxoglutarate <=> 3-Sulfopyruvate + L-Glutamate (R02433, EC 2.6.1.1). Catalysed by aspartate aminotransferase: phytr_12240.
  (2R)-3-Sulfolactate <=> 3-Sulfopyruvate. (2R)-3-Sulfolactate + NAD+ <=> 3-Sulfopyruvate + NADH + H+ (R07136, EC 1.1.1.37). Catalysed by malate dehydrogenase: phytr_1630.
